# Glutathione metabolism - Vibrio harveyi
KEGG pathway vhr00480
Organism: Vibrio harveyi (Prokaryotes > Bacteria > other Gammaproteobacteria > Vibrio)
Genes are placed on KEGG's reference pathway by orthology. The organism may not use every step.
Class: Metabolism > Metabolism of other amino acids

Glutathione biosynthesis, glutamate => glutathione (module M00118, complete in this genome):
1. L-Glutamate => gamma-L-Glutamyl-L-cysteine. ATP + L-Glutamate + L-Cysteine <=> ADP + Orthophosphate + gamma-L-Glutamyl-L-cysteine (R00894, EC 6.3.2.2). Catalysed by glutamate---cysteine ligase: AL538_06585.
2. gamma-L-Glutamyl-L-cysteine => Glutathione. ATP + gamma-L-Glutamyl-L-cysteine + Glycine <=> ADP + Orthophosphate + Glutathione (R00497, EC 6.3.2.3). Catalysed by glutathione synthase: AL538_21830, AL538_06975.

Further reactions:
* 5-Oxoproline => L-Glutamate. ATP + 5-Oxoproline + 2 H2O <=> ADP + Orthophosphate + L-Glutamate (R00251, EC 3.5.2.9). Catalysed by 5-oxoprolinase (ATP-hydrolysing) subunit A: AL538_24235; 5-oxoprolinase (ATP-hydrolysing) subunit C: AL538_24225.
* NADPH + Glutathione disulfide => NADP+ + Glutathione. 2 Glutathione + NADP+ <=> Glutathione disulfide + NADPH + H+ (R00115, EC 1.8.1.7). Catalysed by glutathione reductase (NADPH): AL538_09995.
* Glutathione => Glutathione disulfide. Hydrogen peroxide + 2 Glutathione <=> Glutathione disulfide + 2 H2O (R00274, EC 1.11.1.9). Catalysed by glutathione peroxidase: AL538_22390.
* Glutathione => Cys-Gly + L-Glutamate. Glutathione + H2O <=> Cys-Gly + L-Glutamate (R00494, EC 3.4.19.13). Catalysed by gamma-glutamyltranspeptidase / glutathione hydrolase: ggt (AL538_09265).
* Cys-Gly => Glycine + L-Cysteine. Cys-Gly + H2O <=> L-Cysteine + Glycine (R00899, EC 3.4.11.1, 3.4.11.2, 3.4.11.23, 3.4.13.-). Catalysed by leucyl aminopeptidase: AL538_07245; aminopeptidase N: AL538_00875; dipeptidase D: AL538_12810; PepB aminopeptidase: AL538_12385.
* Glutathione + L-Amino acid => (5-L-Glutamyl)-L-amino acid + Cys-Gly. Glutathione + L-Amino acid <=> Cys-Gly + (5-L-Glutamyl)-L-amino acid (R01262, EC 2.3.2.2). Catalysed by gamma-glutamyltranspeptidase / glutathione hydrolase: ggt.
* RX + Glutathione => R-S-Glutathione. RX + Glutathione <=> Halide + R-S-Glutathione (R03522, EC 2.5.1.18). Catalysed by glutathione S-transferase: AL538_10000, AL538_10005, AL538_25395, AL538_02525, AL538_22050.
* R-S-Glutathione => R-S-Cysteinylglycine + L-Glutamate. R-S-Glutathione + H2O <=> R-S-Cysteinylglycine + L-Glutamate (R03916, EC 2.3.2.2). Catalysed by gamma-glutamyltranspeptidase / glutathione hydrolase: ggt.
* R-S-Cysteinylglycine => S-Substituted L-cysteine + Glycine. R-S-Cysteinylglycine + H2O <=> S-Substituted L-cysteine + Glycine (R04951, EC 3.4.11.1, 3.4.11.2, 3.4.11.23, 3.4.13.-). Catalysed by leucyl aminopeptidase: AL538_07245; aminopeptidase N: AL538_00875; dipeptidase D: AL538_12810; PepB aminopeptidase: AL538_12385.
* Glutathione => Glutathione disulfide. 2 Glutathione + ROOH <=> Glutathione disulfide + H2O + ROH (R12578, EC 1.11.1.27). Catalysed by glutathione-dependent peroxiredoxin: AL538_07800; glutaredoxin/glutathione-dependent peroxiredoxin: AL538_26990.
* NADP+ => NADPH. Isocitrate + NADP+ <=> 2-Oxoglutarate + CO2 + NADPH + H+ (R00267, EC 1.1.1.42). Catalysed by isocitrate dehydrogenase: AL538_14740.
* NADP+ => NADPH. 6-Phospho-D-gluconate + NADP+ <=> D-Ribulose 5-phosphate + CO2 + NADPH + H+ (R01528, EC 1.1.1.44). Catalysed by 6-phosphogluconate dehydrogenase: AL538_01185.
* NADP+ => NADPH. beta-D-Glucose 6-phosphate + NADP+ <=> D-Glucono-1,5-lactone 6-phosphate + NADPH + H+ (R02736, EC 1.1.1.363, 1.1.1.49). Catalysed by glucose-6-phosphate 1-dehydrogenase: AL538_01195.
* L-Ornithine => Putrescine. L-Ornithine <=> Putrescine + CO2 (R00670, EC 4.1.1.17). Catalysed by ornithine decarboxylase: speF (AL538_18480).

Modules complete in this genome:
* Glutathione biosynthesis, glutamate => glutathione (M00118)
